Organism: Vibrio tapetis subsp. tapetis. Proteins placed by automatic annotation (unreviewed entries).

Sub-pathway: pyridoxal 5'-phosphate from pyridoxine 5'-phosphate
Step 1 of 1: pyridoxal 5'-phosphate synthase (EC 1.4.3.5). Genes: pdxH (VTAP4600_B0598, A0A2N8ZJX1)
  pyridoxine 5'-phosphate + O2 = pyridoxal 5'-phosphate + H2O2 [RHEA:15149]
  pyridoxamine 5'-phosphate + O2 + H2O = pyridoxal 5'-phosphate + H2O2 + NH4(+) [RHEA:15817]

Pathway: pyridoxal 5'-phosphate salvage (cofactor metabolism) in Vibrio tapetis subsp. tapetis.
